Tetrahydrofolate interconversion in Legionella israelensis

Class: One-carbon metabolism. Proteins placed by automatic annotation (unreviewed entries).

Member: glycine hydroxymethyltransferase (EC 2.1.2.1). Genes: glyA (Lisr_0518, A0A0W0WI75)
  (6R)-5,10-methylene-5,6,7,8-tetrahydrofolate + glycine + H2O = (6S)-5,6,7,8-tetrahydrofolate + L-serine [RHEA:15481]
Member: methenyltetrahydrofolate cyclohydrolase (EC 3.5.4.9); methylenetetrahydrofolate dehydrogenase (NADP(+)) (EC 1.5.1.5). Genes: folD (Lisr_1934, A0A0W0VGS4)
  (6R)-5,10-methenyltetrahydrofolate + H2O = (6R)-10-formyltetrahydrofolate + H(+) [RHEA:23700]
  (6R)-5,10-methylene-5,6,7,8-tetrahydrofolate + NADP(+) = (6R)-5,10-methenyltetrahydrofolate + NADPH [RHEA:22812]
